A KEGG organism pathway
Organism: Serratia grimesii (Prokaryotes > Bacteria > Enterobacteria > Serratia)
Projected from a reference pathway through KEGG orthologs, so not all of it need apply to this organism.
Only part of this genome's gene assignments is listed here.

[Genes]
rnc (SGBXF1_03734): ribonuclease III [K03685; EC 3.1.26.3]
orn (SGBXF1_00363): oligoribonuclease [K13288; EC 3.1.-.-]

Name of this pathway: Ribosome biogenesis in eukaryotes - Serratia grimesii
KEGG pathway sgri03008
Class: Genetic Information Processing > Translation
